Exchange/demand reactions in Physeter macrocephalus (part 2 of 2)
Subsystem of 9755 (GEMsforTrophicLevels), a genome-scale metabolic model of Physeter macrocephalus. It holds 1648 reactions.

Boundary reactions, extracellular, both ways: Isolecyl-Aspartate; Isolecyl-Glutaminyl-Glutamate; Isolecyl-Glycyl-Arginine; Isolecyl-Prolyl-Lysine; Isolecyl-Seryl-Arginine; Isolecyl-Tryptophanyl-Tyrosine; Leucyl-Alanyl-Arginine; Leucyl-Asparaginyl-Aspartate; Leucyl-Aspartyl-Lysine; Leucyl-Leucyl-Tryptophan; Leucyl-Proline; Leucyl-Prolyl-Arginine; Leucyl-Seryl-Tryptophan; Leucyl-Tryptophan; Leucyl-Tryptophanyl-Arginine; Leucyl-Tyrosyl-Tyrosine; Leucyl-Valine; Lysyl-Arginyl-Leucine; Lysyl-Cysteinyl-Histidine; Lysyl-Glutaminyl-Phenylalanine; Lysyl-Glutamyl-Glutamate; Lysyl-Lysyl-Lysine; Lysyl-Phenylalanyl-Isoleucine; Lysyl-Tryptophanyl-Arginine; Lysyl-Tyrosyl-Isoleucine; Lysyl-Valyl-Phenylalanine; Lysyl-Valyl-Tryptophan; Methionyl-Arginyl-Leucine; Methionyl-Asparaginyl-Tyrosine; Methionyl-Glutaminyl-Tyrosine; Methionyl-Glycyl-Arginine; Methionyl-Histidyl-Lysine; Methionyl-Methionyl-Isoleucine; Methionyl-Phenylalanyl-Arginine; Methionyl-Tryptophanyl-Phenylalanine; Phenylalanyl-Asparaginyl-Methionine; Phenylalanyl-Aspartate; Phenylalanyl-Glutaminyl-Phenylalanine; Phenylalanyl-Leucine; Phenylalanyl-Leucyl-Aspartate; Phenylalanyl-Leucyl-Histidine; Phenylalanyl-Lysyl-Alanine; Phenylalanyl-Lysyl-Proline; Phenylalanyl-Phenylalanine; Phenylalanyl-Phenylalaninyl-Asparagine; Phenylalanyl-Phenylalaninyl-Threonine; Phenylalanyl-Prolyl-Arginine; Phenylalanyl-Seryl-Tryptophan; Phenylalanyl-Threonyl-Lysine; Phenylalanyl-Tryptophanyl-Leucine; Phenylalanyl-Tyrosine; Phenylalanyl-Tyrosinyl-Glutamine; Phenylalanyl-Tyrosinyl-Lysine; Prolyl-Arginyl-Aspartate; Prolyl-Arginyl-Cysteine; Prolyl-Asparaginyl-Cysteine; Prolyl-Cysteine; Prolyl-Glutaminyl-Proline; Prolyl-Glutamatsyl-Lysine; Prolyl-Histidine; Prolyl-Histidyl-Tyrosine; Prolyl-Leucyl-Arginine; Prolyl-Lysyl-Proline; Prolyl-Phenylalanine; Prolyl-Prolyl-Arginine; Prolyl-Prolyl-Proline; Prolyl-Tryptophanyl-Lysine; Prolyl-Tryptophanyl-Threonine; Prolyl-Valyl-Glutamine; Seryl-Arginyl-Alanine; Seryl-Arginyl-Tryptophan; Seryl-Cysteinyl-Arginine; Seryl-Glycyl-Glutamate; Seryl-Lysyl-Histidine; Seryl-Phenylalanyl-Lysine; Seryl-Tryptophanyl-Histidine; Threonyl-Arginyl-Tyrosine; Threonyl-Asparaginyl-Tyrosine; Threonyl-Glutaminyl-Glutamate; Threonyl-Glutaminyl-Tyrosine; Threonyl-Histidinyl-Histidine; Threonyl-Isoleucyl-Arginine; Threonyl-Methionyl-Arginine; Threonyl-Phenylalanyl-Arginine; Threonyl-Seryl-Arginine; Threonyl-Threonyl-Arginine; Threonyl-Tyrosyl-Methionine; Tryptophanyl-Alanyl-Proline; Tryptophanyl-Arginyl-Alanine; Tryptophanyl-Aspartyl-Aspartate; Tryptophanyl-Glutaminyl-Glutamine; Tryptophanyl-Glutamyl-Glycine; Tryptophanyl-Glutamyl-Leucine; Tryptophanyl-Glutamyl-Proline; Tryptophanyl-Glutamyl-Tyrosine; Tryptophanyl-Glycyl-Leucine; Tryptophanyl-Glycyl-Phenylalanine; Tryptophanyl-Glycyl-Valine; Tryptophanyl-Histidyl-Methionine; Tryptophanyl-Isoleucyl-Lysine; Tryptophanyl-Isoleucyl-Tryptophan; Tryptophanyl-Leucyl-Valine; Tryptophanyl-Lysine; Tryptophanyl-Methionyl-Arginine; Tryptophanyl-Methionyl-Valine; Tryptophanyl-Phenylalanine; Tryptophanyl-Prolyl-Glycine; Tryptophanyl-Prolyl-Leucine; Tryptophanyl-Prolyl-Valine; Tryptophanyl-Seryl-Tyrosine; Tryptophanyl-Threonyl-Glutamate; Tryptophanyl-Threonyl-Isoleucine; Tryptophanyl-Threonyl-Tyrosine; Tryptophanyl-Tyrosyl-Glutamine; Tryptophanyl-Tyrosyl-Tyrosine; Tryptophanyl-Valyl-Aspartate; Tyrosyl-Alanine; Tyrosyl-Alaninyl-Phenylalanine; Tyrosyl-Arginyl-Glutamate; Tyrosyl-Arginyl-Serine; Tyrosyl-Aspartyl-Arginine; Tyrosyl-Cysteinyl-Glycine; Tyrosyl-Cysteinyl-Threonine; Tyrosyl-Glutamate; Tyrosyl-Leucyl-Arginine; Tyrosyl-Phenylalanyl-Tyrosine; Tyrosyl-Threonine; Tyrosyl-Tryptophanyl-Phenylalanine; Tyrosyl-Tyrosine; Tyrosyl-Valyl-Methionine; Valyl-Arginyl-Glycine; Valyl-Histidyl-Asparagine; Valyl-Leucyl-Phenylalanine; Valyl-Lysyl-Tyrosine; Valyl-Phenylalanyl-Arginine; Valyl-Prolyl-Tryptophan; Valyl-Seryl-Arginine; Valyl-Tryptophanyl-Phenylalanine; Valyl-Tryptophanyl-Valine; Valyl-Valine; Tryptophanyl-Glycyl-Aspartate; SM pool; Hexanoate (N-C6:0); L-Homocystine; core 4; F1alpha; D-Galactosamine; glcnac-alpha-1,4-core 1; Menaquinone-10; Menaquinone-11.

Boundary reactions, extracellular, both ways: Menaquinone-7; Menaquinone-9; de-Fuc form of PA6 (wo peptide linkage); lipoamide; N-acetylgalactosamine; N-acetylneuraminate; creatine-phosphate; cis-aconitate; azelaic acid; phosphatidate-LD-TAG pool; O-methylhippurate; glycogenin G4G4; 3alpha,7alpha-dihydroxy-5beta-cholestanate; 3alpha,7alpha,12alpha-trihydroxy-5beta-cholestanate; 5beta-cholestane-3alpha,7alpha,26-triol; 7alpha-hydroxycholest-4-en-3-one; 7alpha,12alpha-dihydroxycholest-4-en-3-one; 7-Ketolithocholate; 2-oxobutyrate; Glutarate; D-gluconic acid; fumarate; Glycylleucine; Glycyl-Phenylalanine; Glycylproline; malate; PPi; indoleacetate; NH4+; galactitol; D-glucarate; glucuronate; maltohexaose; putrescine; spermidine; xanthine; 4-hydroxybenzoate; 3,4-dihydroxyphenylacetate; Menaquinone-8; Indole; Methanethiol; phenylpyruvate; tyramine; 2-hydroxyphenylacetate; lanosterol; vanillylmandelate; glyoxalate; 2-methylbutyrylglycine; 3-methylcrotonoylglycine; isovalerylglycine; N-Acetyl-Tyrosine; Succinylacetone; Vanil-Lactate; N-Acetylvanilalanine; 2-Hydroxy-3-Methyl-Valerate; 2-Hydroxy-Isovalerate; 2-Methyl-3-Hydroxy-Butyrate; 2-Methyl-3-Hydroxy-Valerate; 3-Hydroxy-3-Methyl-Glutarate; 3-Methyl-Glutaconate; 3-Methyl-Glutarate; Propionyl-Glycine; Mevalonate-Lactone; Tiglyl Glycine; 3-Hydroxy-Glutarate; Glutaconate; 3-Hydroxyisovaleric Acid; 3-Hydroxy-Adipate; 3-Hydroxy-Sebacic Acid; 3-Hydoxy-Suberic Acid; 5-Hydroxyhexanoic Acid; 7-Hydroxy-Octanoate; Ethylmalonic Acid; Hexanoyl-Glycine; Methyl-Succinate; Suberyl-Glycine; 4-Hydroxy-Butyrate; 2-Hydroxy-Isocaproate; 2-Hydroxy-Glutarate; 7Z,10Z-Hexadecadienoic Acid; (Z,Z,Z)-7,10,13-Hexadecatrienoic Acid; Trans-Delta-2-Heptadecanoic Acid; Trans,Cis,Cis-2,11,14-Eicosatrienoic Acid; 5,8,11,14,17-Eicosapentenoic Acid; isobutyrylglycine; N-acetyl-L-cysteine; 4-coumarate; succinate semialdehyde; 15(R)-HEPE; ecgonine-methyl ester; 12-hydroxy-arachidonate; 18-hydroxy-arachidonate; squalene; 5-guanidino-2-oxopentanoate; 4-androstene-3,17-dione; dehydroepiandrosterone; 16alpha-hydroxydehydroepiandrosterone; 5alpha-androstane-3,17-dione; 5alpha-androstane-3alpha,17beta-diol; estrone; 2-hydroxyestrone; 2-hydroxyestradiol-17beta; 2-methoxyestrone; 2-methoxyestradiol-17beta; 21-hydroxyallopregnanolone; 11-deoxycortisol; 11-deoxycorticosterone; pregnenolone; allopregnanolone; 17alpha-hydroxyprogesterone; 17alpha-hydroxypregnenolone; 5alpha-pregnane-3,20-dione; cholesterol-ester-palm; pregnenolone sulfate; 17alpha-hydroxypregnenolone sulfate; 24-hydroxycholesterol; 26-hydroxycholesterol; 25-hydroxycholesterol; desmosterol; cholesterol-sulfate; 3-iodo-L-tyrosine; 3,5-diiodo-L-tyrosine; 13-cis-retinoate; 9-cis-retinoate; 2,5-dihydroxybenzoate; 3,4-dihydroxymandelate; formyl-N-acetyl-5-methoxykynurenamine; peroxynitrite; (18R)-HEPE; 5(S)-HEPE; 5,15-DiHETE; 15-deoxy-prostaglandin J2; 11-dehydro-thromboxane B2; 4-hydroxy-2-nonenal; homocysteine-thiolactone; gamma-glutamyl-cysteine; N8-acetylspermidine; 5-methoxytryptophol; melatonin; 6-hydroxymelatonin; tryptamine; picolinic acid; N-methylsalsolinol; salsolinol; uroporphyrin I; N-methylhistamine; porphobilinogen; 1,3-diaminopropane; methylamine; propane-1,2-diol.

Boundary reactions, extracellular, both ways: S-adenosylmethioninamine; L-xylulose; D-xylulose; malonic-dialdehyde; sphingosine; hexadecenoylcarnitine(9); imidazole-4-acetate; 5-hydroxytryptophol; 5,10-methylene-THF; protoporphyrin; aminoacetone; quinonoid dihydrobiopterin; sphinganine; selenomethionine; N1-acetylspermidine; calcitriol; pristanic acid; 12,13-hydroxyoctadec-9(z)-enoate; 9,10-hydroxyoctadec-12(Z)-enoate; fructose-1,6-bisphosphate; cocaine; 5-amino-2-oxopentanoic acid; Very Low Density Lipoprotein; Intermediate Density Lipoprotein; Low Density Lipoprotein; High Density Lipoprotein; apoB100; apoC1; apoC2; apoC3; apoE; Dopamine 4-O-Sulphate; Dopamine-4-O-Glucuronide; Dopamine-3-O-Glucuronide; 4-S-Glutathionyl-5,6-Dihydroxyindoline; 5-S-Cysteinyldopamine; 5-S-glutathionyl-dopamine; 6,7-dihydroxy-1,2,3,4-tetrahydroisoquinoline; 1,2-dehydrosalsolinol; GD3; glucosylceramide pool; GM3; CMP-N-acetylneuraminate; GD2; GD1a; 3,4-Dihydroxyphenylethanol; 12-Dehydrocholic acid; 12-Oxodeoxycholic acid; 12oxo-3alpha,7alpha-Dihydroxy-5beta-cholan-24-oic acid; 3-Dehydrochenodeoxychollyc acid; 7oxo-3alpha-hydroxy-5beta-cholan-24-oic acid; 3-Dehydrocholic acid; 3oxo-7alpha,12alpha-Dihydroxy-5beta-cholan-24-oic acid; 3-dehydro-Deoxycholate; 3-dehydro-Lithocholate; 7-Dehydrochenodeoxycholic acid; 7oxo-3alpha-hydroxy-5beta-cholan-24-oic acid; 7-Dehydrocholic acid; 7-Oxodeoxycholic acid; 7oxo-3alpha,12alpha-Dihydroxy-5beta-cholan-24-oic acid; Cholic acid-24glucuronide, CA-24G; Cholic acid 3-sulfate; Chenodeoxycholic acid-24glucuronide, CDCA-24G; Chenodeoxycholic acid-3glucuronide, CDCA-3G; Coprostanol; Deoxycholic acid-24glucuronide, CDA-24G; Deoxycholic acid-3glucuronide, CDA-3G; Deoxycholic acid 3-sulfate; Glycocholic acid 3-sulfate; Glycochenodeoxycholic acid 3-sulfate; Glycodeoxycholic acid 3-sulfate; Glycoursodeoxycholic acid 3-sulfate; Hyocholic acid-24glucuronide, HCA-24G; Hyocholic acid-6glucuronide, HCA-6G; Hyodeoxycholic acid-24glucuronide, HDCA-24G; Hyodeoxycholic acid-6glucuronide, HDCA-6G; Hyocholic acid; gamma-Muricholate; Isochenodeoxycholic acid; 3beta,7alpha-Dihydroxy-5beta-cholanic acid; Isochenodeoxycholic acid; 3beta,7alpha,12alpha-Trihydroxy-5beta-cholanic acid; Lithocholic acid-24glucuronide, CDCA-24G; Lithocholic acid-3glucuronide, CDCA-3G; Lithocholic acid 3-sulfate; Taurocholic acid 3-sulfate; Taurochenodeoxycholic acid 3-sulfate; Taurodeoxycholic acid 3-sulfate; Taurohyocholic acid; N-(3alpha,6alpha,7alpha-Trihydroxy-5beta-cholan-24-oyl)taurine; Tauroursodeoxycholic acid 3-sulfate; Ursocholic acid; 3alpha,7beta,12alpha-Trihydroxy-5beta-cholan-24-oic acid; 3alpha,7beta,12alpha-Trihydroxy-5beta-cholanic acid; 7beta-Hydroxyisocholic acid; 7-Epicholic acid; Ursodeoxycholic acid 3-sulfate; 12-HT or M-VI, 12-hydroxy tacrolimus; 13,31-O-Didesmethyl-tacrolimus; 13-O-desmethyl tacrolimus, 13-DMT or M-I; 1,4-Dihydroxy-midazolam; 13,15-O-didesmethyl tacrolimus; 15,31-O-Didesmethyl-tacrolimus; 15-DMT or M-III, 15-O-desmethyl tacrolimus; 1-hydroxy S-ibuprofen; 1-hydroxy S-ibuprofen-glucuronide; 1'-OH-midazolam-glucuronide; 1'-OH-midazolam; 2-hydroxy-atorvastatin-acid / ortho-hydroxy-atorvastatin acid; 2-hydroxy-atorvastatin-acyl-glucuronide; 2-hydroxy-atorvastatin-lactone / ortho-hydroxy-atorvastatin lactone; 2-hydroxy-atorvastatin-lactone-glucuronide; 2-hydroxy-R-ibuprofen; 2-hydroxy-S-ibuprofen; 2-hydroxy S-ibuprofen-glucuronide; 31-DMT or M-II, 31-O-desmethyl tacrolimus; 3'-alpha,5'beta-dihydroxy-pravastatin / 3'-alpha5'beta6'beta-trihydroxy pravastatin; 3',5'-dihydrodiol-simvastatin-lactone form; 3-hydroxy R-ibuprofen; 3-hydroxy S-ibuprofen; 3-hydroxy S-ibuprofen-glucuronide; 3''-hydroxy-lovastatin acid form; 3'-S-hydroxy-pravastatin; 3'-S-hydroxy-pravastatin-tetranor; 3'-hydroxy-simvastatin-acid form; 3-alpha-iso-pravastatin; 3-hydroxy-acetaminophen; 4-beta-OH-gliclazide; 4-hydroxy-atorvastatin-acid / para-hydroxy-atorvastatin acid; 4-hydroxy-atorvastatin-lactone / para-hydroxy-atorvastatin lactone; 4-OH-midazolam-glucuronide; 4-OH-midazolam; 3-keto-5,6,-dihydroxy-pravastatin; 5,6-epoxy-3-alpha-iso-pravastatin; 5-hydroxy-fluvastatin; 5-hydroxy-fluvastatin-glucuronide; 6-alpha-OH-gliclazide; 6-beta-OH-gliclazide; 6-beta-OH-gliclazide-glucuronide; 6'-beta-carboxy-simvastatin-acid form; 6-epipravastatin; 6'-beta-hydroxy-lovastatin lactone form; 6'-beta-hydroxy-methyl-simvastatin-acid form; 6'-beta-hydroxy simvastatin acid; 6'-exomethylene-lovastatin-acid form; 6'-exomethylene-lovastatin lactone form; 6-hydroxy-fluvastatin; 6-hydroxy-fluvastatin-glucuronide; 7-alpha-OH-gliclazide; 7-beta-OH-gliclazide; 7-beta-OH-gliclazide-glucuronide; 7-hydroxy-3-alpha-iso-pravastatin; acetaminophen/paracetamol; Acetaminophen glucuronide; acetaminophen-glutathione-conjugate; allopurinol; AM19 (cyclosporine); AM1A4N (cyclosporine); AM1Ac (cyclosporine); AM1A (cyclosporine); AM1AL (cyclosporine); AM1c4N9 (cyclosporine); AM1c9 (cyclosporine); AM1c (cyclosporine); AM1c-glucuronide (cyclosporine).

Boundary reactions, extracellular, both ways: AM1 (cyclosporine); AM4N9 (cyclosporine); AM4N (cyclosporine); AM9 (cyclosporine); atorvastatin-acid; atorvastatin-lactone; R-carboxy ibuprofen; S-carboxy ibuprofen; S-carboxy ibuprofen glucuronide; carboxy-gliclazide; cerivastatin; cerivastatin-M1; cerivastatin-M23; cerivastatin-M24; cyclosporine; cyclosporine-sulphate; cysteine-conjugate-acetaminophen; deoxy-fluvastatin-dinor; N-desisopropyl-fluvastatin; dehydro-gliclazide; desacyl dehydro-pravastatin; 31-O-Desmethyl,19-Hydroxy,37, 39-Epoxy-tacrolimus; fluvastatin; des-isopropyl-dihydro-fluvastatin-tetranor; des-isopropyl-dihydro-fluvastatin-tetranor-glucuronide; glucuronide-conjugate of 3-methoxy-acetaminophen; Gliclazide; glucuronide-thiomethyl-acetaminophen conjugate; ibuprofen-R; ibuprofen-S; ibuprofen acyl glucuronide; 3'-hydroxy-iso-delta-4',5'-hydroxy acid form of lovastatin; Losartan-E3174/ losartan-M6; Losartan; Losartan-N1-glucuronide; Losartan-M1; Losartan-M2; Losartan-M4 (glucuronide derivative); Losartan-M5; Losartan-N2-glucuronide / Losartan-M7; lovastatin lactone form; Midazolam; Midazolam-glucuronide; acetaminophen-mercapturate-conjugate/N-acetyl-cysteine-acetaminophen; Methyl-hydroxy-gliclazide; N-desmethyl-rosuvastatin; acid metabolite of nifedipine; lactone form of nifedipine; Nitropyridine metabolite of nifedipine; hydroxy metabolite of nifedipine; oxypurinol; oxypurinol-1-riboside; oxypurinol-7-riboside; des-isoproylpropionic-acid-fluvastatin; pitavastatin; pitavastatin-lactone; pitavastatin-M3; pravastatin; pravastatin glucuronide; rosuvastatin; rosuvastatin-5S-lactone; sulphate-conjugate-3-methoxy-acetaminophen; simvastatin lactone form; simvastatin dihydroxy acid form; sulphate-conjugate of thiomethyl-acetaminophen; sulphate-conjugate-acetaminophen; Tacrolimus; taurine conjugate of S-ibuprofen; threo-isomer of fluvastain; trans-lactone-fluvastatin; Torasemide; Torasemide-M1; Torasemide-M3; Torasemide-M5; triol metabolite of pravastatin; thiomethyl-sulphoxide-acetaminophen-glucuronide; thiomethyl-sulphoxide-acetaminophen-sulphate; 1-alpha,25-dihydroxyvitamin D2; 2-arachidonoylglycerol; TAG-chylomicron pool; 1,2-diacylglycerol-chylomicron pool; fatty acid-chylomicron pool; 1-acylglycerol-chylomicron pool; 1,2-diacylglycerol-VLDL pool; fatty acid-VLDL pool; 1-acylglycerol-VLDL pool; fatty acid-uptake pool; (10Z)-heptadecenoic acid; (11Z,14Z)-eicosadienoic acid; (11Z,14Z,17Z)-eicosatrienoic acid; (13Z)-eicosenoic acid; (13Z)-octadecenoic acid; (13Z,16Z)-docosadienoic acid; (7Z)-octadecenoic acid; (7Z)-tetradecenoic acid; 10,13,16,19-docosatetraenoic acid; 10,13,16-docosatriynoic acid; 12,15,18,21-tetracosatetraenoic acid; 13,16,19-docosatrienoic acid; 7-palmitoleic acid; 8,11-eicosadienoic acid; 9-eicosenoic acid; 9-heptadecylenic acid; cis-cetoleic acid; henicosanoic acid; mead acid; nonadecylic acid; physeteric acid; tricosanoic acid; tridecylic acid; ximenic acid; activation-ppara; bile-PC pool; carbonate; retinyl palmitate; Li+; guanidine; metformin; quinidine; Mg2+; Cu2+; cimetidine; biomass; 20-hydroxy-arachidonate; chenodiol; LacCer pool; Chylomicron Lipoprotein; steroids; xenobiotics; arachidonate derivatives; 1,2-diacylglycerol-LD-PC pool; N-formyl-L-glutamate; alpha-muricholic acid; beta-muricholic acid; dehydrocholic acid; tauro-alpha-muricholic acid; omega-muricholic acid; taurohyocholic acid; glycohyocholic acid; glycohyodeoxycholic acid; glycodehydrocholic acid; hyocholic acid; tauro-omega-muricholic acid; tauro-beta-muricholic acid; murideoxycholic acid; taurodehydrocholic acid; tauro-hyodeoxycholic acid.